One subsystem of Planktothrix_rubescens_NIVA-CYA_407_net_KBase_model (jackmeersman/ComputationalBiologyResearch), a genome-scale metabolic model of Planktothrix rubescens: 12 reactions and 18 genes.
The model file names no subsystems; reactions are grouped by the subsystem or pathway that their identifiers have in BiGG, VMH, KEGG or MetaCyc, so a group may be only a fragment of its pathway.

1. 2 dehydro 3 deoxy D gluconate 6 phosphate D glyceraldehyde 3 phosphate lyase, EC 4.1.2.-, 4.1.2.14
   2-Keto-3-deoxy-6-phosphogluconate ⇌ Pyruvate + Glyceraldehyde3-phosphate  (cytosol_0)
   Genes: (kb|g.208432.CDS.727) and (kb|g.208432.CDS.727)

2. sedoheptulose 7 phosphate D glyceraldehyde 3 phosphate glyceronetransferase, EC 2.2.1.2
   Glyceraldehyde3-phosphate + Sedoheptulose7-phosphate ⇌ D-fructose-6-phosphate + D-Erythrose4-phosphate  (cytosol_0)
   Genes: kb|g.208432.CDS.101 or kb|g.208432.CDS.2943

3. 2 deoxy D ribose 5 phosphate acetaldehyde lyase D glyceraldehyde 3 phosphate forming, EC 4.1.2.4
   deoxyribose-5-phosphate ⇌ Acetaldehyde + Glyceraldehyde3-phosphate  (cytosol_0)
   Genes: kb|g.208432.CDS.2905

4. Sedoheptulose 7 phosphate D glyceraldehyde 3 phosphate glycolaldehyde transferase, EC 2.2.1.1
   Glyceraldehyde3-phosphate + Sedoheptulose7-phosphate ⇌ ribose-5-phosphate + D-Xylulose5-phosphate  (cytosol_0)
   Genes: kb|g.208432.CDS.4519 or kb|g.208432.CDS.644

5. D ribose 5 phosphate aldose ketose isomerase, EC 5.3.1.6
   ribose-5-phosphate ⇌ D-Ribulose5-phosphate  (cytosol_0)
   Genes: kb|g.208432.CDS.2507

6. D-Ribulose-5-phosphate 3-epimerase, EC 5.1.3.1
   D-Ribulose5-phosphate ⇌ D-Xylulose5-phosphate  (cytosol_0)
   Genes: ((kb|g.208432.CDS.3866)) or ((kb|g.208432.CDS.1562 or kb|g.208432.CDS.4188))

7. D Xylulose 5 phosphate D glyceraldehyde 3 phosphate lyase adding phosphate acetyl phosphate forming, EC 4.1.2.22, 4.1.2.9
   Phosphate + D-Xylulose5-phosphate → H2O + Glyceraldehyde3-phosphate + Acetylphosphate  (cytosol_0)
   Genes: kb|g.208432.CDS.211

8. ATP D ribose 5 phosphate diphosphotransferase, EC 2.7.6.1
   ATP + ribose-5-phosphate ⇌ AMP + H+ + PRPP  (cytosol_0)
   Genes: kb|g.208432.CDS.518

9. D-Ribose 1,5-phosphomutase, EC 5.4.2.2, 5.4.2.7
   Ribose 1-phosphate ⇌ ribose-5-phosphate  (cytosol_0)
   Genes: kb|g.208432.CDS.4492 or kb|g.208432.CDS.2927

10. beta-D-Glucose-6-phosphate:NADP+ 1-oxoreductase, EC 1.1.1.49
   NADP + beta-D-Glucose 6-phosphate ⇌ NADPH + H+ + 6-phospho-D-glucono-1-5-lactone  (cytosol_0)
   Genes: kb|g.208432.CDS.4999 or kb|g.208432.CDS.3449

11. 6-Phospho-D-glucono-1,5-lactone lactonohydrolase, EC 3.1.1.31
   H2O + 6-phospho-D-glucono-1-5-lactone → H+ + 6-Phospho-D-gluconate  (cytosol_0)
   Genes: kb|g.208432.CDS.3300

12. 6-Phospho-D-gluconate:NADP+ 2-oxidoreductase (decarboxylating), EC 1.1.1.351, 1.1.1.44
   NADP + 6-Phospho-D-gluconate → NADPH + CO2 + D-Ribulose5-phosphate  (cytosol_0)
   Genes: kb|g.208432.CDS.4203

Genes: kb|g.208432.CDS.727, kb|g.208432.CDS.2507, kb|g.208432.CDS.3866, kb|g.208432.CDS.1562, kb|g.208432.CDS.4188, kb|g.208432.CDS.3300, kb|g.208432.CDS.101, kb|g.208432.CDS.2943, kb|g.208432.CDS.2905, kb|g.208432.CDS.518, kb|g.208432.CDS.4203, kb|g.208432.CDS.211, kb|g.208432.CDS.4519, kb|g.208432.CDS.644, kb|g.208432.CDS.4999, kb|g.208432.CDS.3449, kb|g.208432.CDS.4492, kb|g.208432.CDS.2927

Subsystem: Pentose phosphate pathway